Organism: Streptomyces bungoensis. Proteins placed by automatic annotation (unreviewed entries).

Sub-pathway: L-seryl-tRNA(Sec) from L-serine and tRNA(Sec)
Step 1 of 1: serine--tRNA ligase (EC 6.1.1.11). Genes: serS (AQJ66_16845, A0A101T125)
  tRNA(Ser) + L-serine + ATP = L-seryl-tRNA(Ser) + AMP + diphosphate + H(+) [RHEA:12292]
  tRNA(Sec) + L-serine + ATP = L-seryl-tRNA(Sec) + AMP + diphosphate + H(+) [RHEA:42580]

Sub-pathway: selenocysteinyl-tRNA(Sec) from L-seryl-tRNA(Sec) (bacterial route)
Step 1 of 1: L-seryl-tRNA(Sec) selenium transferase (EC 2.9.1.1). Genes: selA (AQJ66_33245, A0A101SPP1)
  L-seryl-tRNA(Sec) + selenophosphate + H(+) = L-selenocysteinyl-tRNA(Sec) + phosphate [RHEA:22728]

Pathway: selenocysteinyl-tRNA(Sec) biosynthesis (aminoacyl-trna biosynthesis) in Streptomyces bungoensis.
